# Solute transport > primary active transport > V-type ATPase complex

Organism: Triticum turgidum
Source: MapMan bin assignment (PLAZA 5.0)

Solute transport > primary active transport > V-type ATPase complex > membrane V0 subcomplex (16):
TRITD1Av1G004260, TRITD1Bv1G004160, TRITD2Av1G268910, TRITD2Bv1G232380, TRITD3Av1G134970, TRITD3Av1G142840, TRITD3Av1G214930, TRITD3Bv1G123270, TRITD3Bv1G128710, TRITD3Bv1G199700, TRITD4Av1G034880, TRITD4Av1G160140, TRITD4Bv1G043330, TRITD4Bv1G135180, TRITD5Av1G085890, TRITD5Bv1G070360

Solute transport > primary active transport > V-type ATPase complex > peripheral V1 subcomplex (30):
TRITD1Bv1G170540 TRITD1Av1G202520 TRITD7Av1G196310 TRITD5Bv1G101160 TRITD3Av1G058400 TRITD2Av1G277970 TRITD6Bv1G064420 TRITD7Bv1G149320 TRITD7Bv1G205850 TRITD3Bv1G065690 TRITD2Bv1G242140 TRITD7Av1G255960 TRITD7Av1G220290 TRITD3Av1G159020 TRITD2Bv1G087530 TRITD1Bv1G161120 TRITD3Av1G167820 TRITD1Av1G228990 TRITD1Av1G011400 TRITD3Bv1G146040 TRITD3Bv1G138920 TRITD2Bv1G214010 TRITD6Av1G086550 TRITD6Bv1G094420 TRITD3Av1G122210
TRITD2Av1G081780 TRITD1Av1G182910 TRITD1Bv1G226720 TRITD3Bv1G189410 TRITD2Av1G252400

Solute transport > primary active transport > V-type ATPase complex > assembly factor (VMA21) (2):
TRITD2Av1G247780, TRITD4Bv1G147840

Identifier: 24.1.1
Parent bin: Solute transport > primary active transport
Child terms with annotated genes: Solute transport > primary active transport > V-type ATPase complex > membrane V0 subcomplex (16); Solute transport > primary active transport > V-type ATPase complex > peripheral V1 subcomplex (30); Solute transport > primary active transport > V-type ATPase complex > assembly factor (VMA21) (2)
